EMBL GEMs Rhodomicrobium vannielii ATCC 17100: Transport, Inner Membrane
Organism: Rhodomicrobium vannielii ATCC 17100
105 reactions and 42 genes.
The model file names no subsystems; reactions are grouped by the subsystem or pathway that their identifiers have in BiGG, VMH, KEGG or MetaCyc, so a group may be only a fragment of its pathway.

reaction | equation | compartment | EC | gene rule | PMID
2AGPA140tipp: 2-Acyl-sn-glycero-3-phosphatidate (n-C14:0) transporter via facilitated diffusion (periplasm) | 2-tetradecanoyl-sn-glycerol 3-phosphate [periplasm] -> 2-tetradecanoyl-sn-glycerol 3-phosphate [cytosol] | several | - | - | -
2AGPA141tipp: 2-Acyl-sn-glycero-3-phosphatidate (n-C14:1) transporter via facilitated diffusion (periplasm) | 2-tetradec-7-enoyl-sn-glycerol 3-phosphate [periplasm] -> 2-tetradec-7-enoyl-sn-glycerol 3-phosphate [cytosol] | several | - | - | -
2AGPA160tipp: 2-Acyl-sn-glycero-3-phosphatidate (n-C16:0) transporter via facilitated diffusion (periplasm) | 2-hexadecanoyl-sn-glycerol 3-phosphate [periplasm] -> 2-hexadecanoyl-sn-glycerol 3-phosphate [cytosol] | several | - | - | -
2AGPA161tipp: 2-Acyl-sn-glycero-3-phosphatidate (n-C16:1) transporter via facilitated diffusion (periplasm) | 2-hexadec-9-enoyl-sn-glycerol 3-phosphate [periplasm] -> 2-hexadec-9-enoyl-sn-glycerol 3-phosphate [cytosol] | several | - | - | -
2AGPA180tipp: 2-Acyl-sn-glycero-3-phosphatidate (n-C18:0) transporter via facilitated diffusion (periplasm) | 2-octadecanoyl-sn-glycerol 3-phosphate [periplasm] -> 2-octadecanoyl-sn-glycerol 3-phosphate [cytosol] | several | - | - | -
2AGPA181tipp: 2-Acyl-sn-glycero-3-phosphatidate (n-C18:1) transporter via facilitated diffusion (periplasm) | 2-octadec-11-enoyl-sn-glycerol 3-phosphate [periplasm] -> 2-octadec-11-enoyl-sn-glycerol 3-phosphate [cytosol] | several | - | - | -
2AGPE120tipp: 2-Acyl-sn-glycero-3-phosphoethanolamine (n-C12:0) transporter via facilitated diffusion (periplasm) | 2-Acyl-sn-glycero-3-phosphoethanolamine (n-C12:0) [periplasm] -> 2-Acyl-sn-glycero-3-phosphoethanolamine (n-C12:0) [cytosol] | several | - | - | -
2AGPE141tipp: 2-Acyl-sn-glycero-3-phosphoethanolamine (n-C14:1) transporter via facilitated diffusion (periplasm) | 2-Acyl-sn-glycero-3-phosphoethanolamine (n-C14:1) [periplasm] -> 2-Acyl-sn-glycero-3-phosphoethanolamine (n-C14:1) [cytosol] | several | - | - | -
2AGPE161tipp: 2-Acyl-sn-glycero-3-phosphoethanolamine (n-C16:1) transporter via facilitated diffusion (periplasm) | 2-Acyl-sn-glycero-3-phosphoethanolamine (n-C16:1) [periplasm] -> 2-Acyl-sn-glycero-3-phosphoethanolamine (n-C16:1) [cytosol] | several | - | - | -
2PGt6pp: D Glycerate 2 phosphate phosphate antiporter periplasm | Phosphate [cytosol] + D-Glycerate 2-phosphate [periplasm] -> D-Glycerate 2-phosphate [cytosol] + Phosphate [periplasm] | several | - | - | -
3MBt4pp: Na+/Isovalerate symport (periplasm) | Sodium [periplasm] + 3-Methylbutanoic acid [periplasm] -> Sodium [cytosol] + 3-Methylbutanoic acid [cytosol] | several | - | - | -
3PGt6pp: 3 Phospho D glycerate phosphate antiporter periplasm | Phosphate [cytosol] + 3-Phospho-D-glycerate [periplasm] -> 3-Phospho-D-glycerate [cytosol] + Phosphate [periplasm] | several | - | - | -
4HOXPACt2pp: 4 hydroxyphenylacetate transport in via proton symport periplasm | H+ [periplasm] + 4-Hydroxyphenylacetate [periplasm] -> H+ [cytosol] + 4-Hydroxyphenylacetate [cytosol] | several | - | - | -
4HTHRtrpp: 4-hydroxy-L-threonine transport | H+ [periplasm] + 4-Hydroxy-L-threonine [periplasm] <-> 4-Hydroxy-L-threonine [cytosol] + H+ [cytosol] | several | - | - | -
ACONCtupp: Cisaconitate transport periplasm | Cis-Aconitate [periplasm] -> Cis-Aconitate [cytosol] | several | - | - | -
ACt2rpp: Acetate reversible transport via proton symport (periplasm) | Acetate [periplasm] + H+ [periplasm] <-> Acetate [cytosol] + H+ [cytosol] | several | - | WP_013417753.1 | -
ACt4pp: Na+/Acetate symport (periplasm) | Acetate [periplasm] + Sodium [periplasm] <-> Acetate [cytosol] + Sodium [cytosol] | several | - | WP_013420702.1 | -
ASO3t4pp: Arsenite transporter via sodium antiport (periplasm) | Arsenite [cytosol] + Sodium [periplasm] -> Sodium [cytosol] + Arsenite [periplasm] | several | - | WP_013421068.1 | -
ASPabcpp: L-aspartate transport via ABC system (periplasm) | ATP [cytosol] + H2O [cytosol] + L-Aspartate [periplasm] -> ADP [cytosol] + L-Aspartate [cytosol] + H+ [cytosol] + Phosphate [cytosol] | several | 3.6.3.21 | (WP_013420295.1 and WP_013420296.1 and WP_013420297.1 and WP_013420298.1) or (WP_013420296.1 and WP_013420297.1 and WP_013420298.1 and WP_081449377.1) | -
ASPt2_2pp: Aspartate transport via proton symport (2 H) (periplasm) | L-Aspartate [periplasm] + 2 H+ [periplasm] -> L-Aspartate [cytosol] + 2 H+ [cytosol] | several | - | WP_013417753.1 | -
BZt1pp: Benzoate transport in via proton symport (periplasm) | H+ [periplasm] + Benzoate [periplasm] -> H+ [cytosol] + Benzoate [cytosol] | several | - | WP_013417753.1 | -
CGLYabcpp: L-Cysteinylglycine (Cys-Gly) transport via ABC system (periplasm) | ATP [cytosol] + H2O [cytosol] + Cys-Gly [periplasm] -> ADP [cytosol] + Cys-Gly [cytosol] + H+ [cytosol] + Phosphate [cytosol] | several | - | - | -
CO2tpp: CO2 transporter via diffusion (periplasm) | CO2 [periplasm] <-> CO2 [cytosol] | several | - | none (spontaneous) | -
CRNt2rpp: L-carnitine outward transport (H+ antiport) | L-Carnitine [periplasm] + H+ [periplasm] <-> L-Carnitine [cytosol] + H+ [cytosol] | several | - | WP_013419212.1 | -
CRO4abcpp: Chromate transport via ABC system (periplasm) | ATP [cytosol] + H2O [cytosol] + Chromate [periplasm] -> ADP [cytosol] + H+ [cytosol] + Phosphate [cytosol] + Chromate [cytosol] | several | - | WP_013419015.1 and WP_013419016.1 and WP_013419018.1 and WP_081449563.1 | -
D_LACt2pp: D-lactate transport via proton symport (periplasm) | H+ [periplasm] + D-Lactate [periplasm] <-> H+ [cytosol] + D-Lactate [cytosol] | several | - | WP_013418568.1 | -
DRIBtpp: Deoxy D ribose transport via proton symport periplasm | H+ [periplasm] + Deoxyribose [periplasm] <-> H+ [cytosol] + Deoxyribose [cytosol] | several | - | - | -
DXYLUDtpp: 1-deoxy-d-xyluose transport | H+ [periplasm] + 1-deoxy-D-xylulose [periplasm] -> 1-deoxy-D-xylulose [cytosol] + H+ [cytosol] | several | - | - | -
ETHSO3abcpp: Ethanesulfonate transport via ABC system (periplasm) | ATP [cytosol] + H2O [cytosol] + Ethanesulfonate [periplasm] -> ADP [cytosol] + Ethanesulfonate [cytosol] + H+ [cytosol] + Phosphate [cytosol] | several | - | (WP_013418075.1 and WP_013418206.1 and WP_013419683.1) or (WP_013418075.1 and WP_013419683.1 and WP_013419685.1) | -
ETOHtrpp: Ethanol reversible transport via diffusion (periplasm) | Ethanol [periplasm] <-> Ethanol [cytosol] | several | - | none (spontaneous) | -
FEENTERtpp: Enterochelin transport (secretion) | Enterochelin [cytosol] + H+ [periplasm] -> H+ [cytosol] + Enterochelin [periplasm] | several | - | - | -
FOAMtrpp: Formamide transport | Formamide [cytosol] <-> Formamide [periplasm] | several | - | - | -
FUMt2_2pp: Fumarate transport via proton symport (2 H) (periplasm) | Fumarate [periplasm] + 2 H+ [periplasm] -> Fumarate [cytosol] + 2 H+ [cytosol] | several | - | WP_013417753.1 | -
GLUabcpp: L-glutamate transport via ABC system (periplasm) | ATP [cytosol] + H2O [cytosol] + L-Glutamate [periplasm] -> ADP [cytosol] + L-Glutamate [cytosol] + H+ [cytosol] + Phosphate [cytosol] | several | 3.6.3.21 | (WP_013420295.1 and WP_013420296.1 and WP_013420297.1 and WP_013420298.1) or (WP_013420296.1 and WP_013420297.1 and WP_013420298.1 and WP_081449377.1) | -
GLYCLTt2rpp: Glycolate transport via proton symport, reversible (periplasm) | Glycolate [periplasm] + H+ [periplasm] <-> Glycolate [cytosol] + H+ [cytosol] | several | - | WP_013418568.1 | -
GLYCLTt4pp: Glycolate transport via sodium symport (periplasm) | Glycolate [periplasm] + Sodium [periplasm] -> Glycolate [cytosol] + Sodium [cytosol] | several | - | WP_013420702.1 | -
GLYCtpp: Glycerol transport via channel (periplasm) | Glycerol [cytosol] <-> Glycerol [periplasm] | several | - | none (spontaneous) | -
GTHRDabc2pp: Glutathione export via ABC system (cytoplasm to periplasm) | ATP [cytosol] + Reduced glutathione [cytosol] + H2O [cytosol] -> ADP [cytosol] + H+ [cytosol] + Phosphate [cytosol] + Reduced glutathione [periplasm] | several | - | WP_049779545.1 | -
GUAtpp: Guanine transport via diffusion (periplasm) | Guanine [periplasm] <-> Guanine [cytosol] | several | - | - | -
H2Otpp: H2O transport via diffusion (periplasm) | H2O [periplasm] <-> H2O [cytosol] | several | - | none (spontaneous) | -
H2tpp: Hydrogen transport diffusion (periplasm) | H2 [periplasm] <-> H2 [cytosol] | several | - | none (spontaneous) | -
HEXt2rpp: Hexanoate transport via proton symport, reversible (periplasm) | H+ [periplasm] + Hexanoate (n-C6:0) [periplasm] <-> H+ [cytosol] + Hexanoate (n-C6:0) [cytosol] | several | - | - | -
ICITt_kt: ICITt kt | H+ [periplasm] + Isocitrate [periplasm] <-> H+ [cytosol] + Isocitrate [cytosol] | several | - | - | -
ILEabcpp: L-isoleucine transport via ABC system (periplasm) | ATP [cytosol] + H2O [cytosol] + L-Isoleucine [periplasm] -> ADP [cytosol] + H+ [cytosol] + L-Isoleucine [cytosol] + Phosphate [cytosol] | several | - | WP_013418578.1 and WP_013420532.1 and WP_013420533.1 and WP_013420534.1 and WP_041789340.1 | -
INDOLEt2pp: Indole transport via proton symport, irreversible (periplasm) | H+ [cytosol] + Indole [cytosol] -> H+ [periplasm] + Indole [periplasm] | several | - | WP_081449567.1 or (WP_013419651.1 and WP_081449567.1) or (WP_013419651.1 and WP_081449356.1 and WP_081449567.1) | -
ISETACabcpp: Isethionate transport via ABC system (periplasm) | ATP [cytosol] + H2O [cytosol] + Isethionic acid [periplasm] -> ADP [cytosol] + H+ [cytosol] + Isethionic acid [cytosol] + Phosphate [cytosol] | several | - | (WP_013418075.1 and WP_013418206.1 and WP_013419683.1) or (WP_013418075.1 and WP_013419683.1 and WP_013419685.1) | -
K2L4Aabcpp: KDO(2)-lipid IV A transport via ABC system (periplasm) | ATP [cytosol] + H2O [cytosol] + KDO(2)-lipid IV(A) [cytosol] -> ADP [cytosol] + H+ [cytosol] + Phosphate [cytosol] + KDO(2)-lipid IV(A) [periplasm] | several | - | WP_013418780.1 | -
LEUabcpp: L-leucine transport via ABC system (periplasm) | ATP [cytosol] + H2O [cytosol] + L-Leucine [periplasm] -> ADP [cytosol] + H+ [cytosol] + L-Leucine [cytosol] + Phosphate [cytosol] | several | - | (WP_013418501.1 and WP_013418502.1 and WP_013418503.1 and WP_013418504.1) or (WP_013418578.1 and WP_013420532.1 and WP_013420533.1 and WP_013420534.1 and WP_041789340.1) | -
L_LACt2rpp: L-lactate reversible transport via proton symport (periplasm) | H+ [periplasm] + L-Lactate [periplasm] <-> H+ [cytosol] + L-Lactate [cytosol] | several | - | WP_013418568.1 | -
LYSt3pp: L-lysine transport out via proton antiport (cytoplasm to periplasm) | L-Lysine [cytosol] + H+ [periplasm] -> H+ [cytosol] + L-Lysine [periplasm] | several | - | WP_013417823.1 | -
MALDt2_2pp: D-Malate transport via proton symport (2 H) (periplasm) | 2 H+ [periplasm] + D-Malate [periplasm] -> 2 H+ [cytosol] + D-Malate [cytosol] | several | - | WP_013417753.1 | -
MALt2_2pp: Malate transport via proton symport (2 H) (periplasm) | 2 H+ [periplasm] + L-Malate [periplasm] -> 2 H+ [cytosol] + L-Malate [cytosol] | several | - | WP_013417753.1 | -
MELIBt2pp: Melibiose transport in via symport (periplasm) | H+ [periplasm] + Melibiose [periplasm] -> H+ [cytosol] + Melibiose [cytosol] | several | - | - | -
MEOHtrpp: Methanol reversible transport via diffusion (periplasm) | Methanol [periplasm] <-> Methanol [cytosol] | several | - | none (spontaneous) | -
MNt2pp: Manganese (Mn+2) transport in via proton symport (periplasm) | H+ [periplasm] + Mn2+ [periplasm] -> H+ [cytosol] + Mn2+ [cytosol] | several | - | WP_013418153.1 | -
MSO3abcpp: Methanesulfonate transport via ABC system (periplasm) | ATP [cytosol] + H2O [cytosol] + Methanesulfonate [periplasm] -> ADP [cytosol] + H+ [cytosol] + Methanesulfonate [cytosol] + Phosphate [cytosol] | several | - | (WP_013418075.1 and WP_013418206.1 and WP_013419683.1) or (WP_013418075.1 and WP_013419683.1 and WP_013419685.1) | -
N2trpp: Nitrogen exchange, diffusion (periplasm) | Nitrogen [periplasm] <-> Nitrogen [cytosol] | several | - | - | -
OAAt2_2pp: Oxaloacetate transport via proton symport 2 H  periplasm | 2 H+ [periplasm] + Oxaloacetate [periplasm] -> 2 H+ [cytosol] + Oxaloacetate [cytosol] | several | - | WP_013417753.1 | -
OROTt2_2pp: Orotate transport via proton symport (2 H) (periplasm) | 2 H+ [periplasm] + Orotate [periplasm] -> 2 H+ [cytosol] + Orotate [cytosol] | several | - | WP_013417753.1 | -
PA120abcpp: Phosphatidate transport via ABC system (n-C12:0, periplasm) | ATP [cytosol] + H2O [cytosol] + 1,2-didodecanoyl-sn-glycerol 3-phosphate [cytosol] -> ADP [cytosol] + H+ [cytosol] + Phosphate [cytosol] + 1,2-didodecanoyl-sn-glycerol 3-phosphate [periplasm] | several | - | WP_013418250.1 or WP_013418780.1 | -
PA140abcpp: Phosphatidate transport via ABC system (n-C14:0, periplasm) | ATP [cytosol] + H2O [cytosol] + 1,2-ditetradecanoyl-sn-glycerol 3-phosphate [cytosol] -> ADP [cytosol] + H+ [cytosol] + Phosphate [cytosol] + 1,2-ditetradecanoyl-sn-glycerol 3-phosphate [periplasm] | several | - | WP_013418250.1 or WP_013418780.1 | -
PA141abcpp: Phosphatidate transport via ABC system (n-C14:1, periplasm) | ATP [cytosol] + H2O [cytosol] + 1,2-ditetradec-7-enoyl-sn-glycerol 3-phosphate [cytosol] -> ADP [cytosol] + H+ [cytosol] + Phosphate [cytosol] + 1,2-ditetradec-7-enoyl-sn-glycerol 3-phosphate [periplasm] | several | - | WP_013418250.1 or WP_013418780.1 | -
PA160abcpp: Phosphatidate transport via ABC system (n-C16:0, periplasm) | ATP [cytosol] + H2O [cytosol] + 1,2-dihexadecanoyl-sn-glycerol 3-phosphate [cytosol] -> ADP [cytosol] + H+ [cytosol] + Phosphate [cytosol] + 1,2-dihexadecanoyl-sn-glycerol 3-phosphate [periplasm] | several | - | WP_013418250.1 or WP_013418780.1 | -
PA161abcpp: Phosphatidate transport via ABC system (n-C16:1, periplasm) | ATP [cytosol] + H2O [cytosol] + 1,2-dihexadec-9-enoyl-sn-glycerol 3-phosphate [cytosol] -> ADP [cytosol] + H+ [cytosol] + Phosphate [cytosol] + 1,2-dihexadec-9-enoyl-sn-glycerol 3-phosphate [periplasm] | several | - | WP_013418250.1 or WP_013418780.1 | -
PA180abcpp: Phosphatidate transport via ABC system (n-C18:0, periplasm) | ATP [cytosol] + H2O [cytosol] + 1,2-dioctadecanoyl-sn-glycerol 3-phosphate [cytosol] -> ADP [cytosol] + H+ [cytosol] + Phosphate [cytosol] + 1,2-dioctadecanoyl-sn-glycerol 3-phosphate [periplasm] | several | - | WP_013418250.1 or WP_013418780.1 | -
PA181abcpp: Phosphatidate transport via ABC system (n-C18:1, periplasm) | ATP [cytosol] + H2O [cytosol] + 1,2-dioctadec-11-enoyl-sn-glycerol 3-phosphate [cytosol] -> ADP [cytosol] + H+ [cytosol] + Phosphate [cytosol] + 1,2-dioctadec-11-enoyl-sn-glycerol 3-phosphate [periplasm] | several | - | WP_013418250.1 or WP_013418780.1 | -
PACt3: Phenylacetic acid transport via sodium symport MSF | Sodium [periplasm] + Phenylacetic acid [periplasm] <-> Sodium [cytosol] + Phenylacetic acid [cytosol] | several | - | WP_013420702.1 | -
PE120abcpp: Phosphatidylethanolamine transport via ABC system (n-C12:0, periplasm) | ATP [cytosol] + H2O [cytosol] + Phosphatidylethanolamine (didodecanoyl, n-C12:0) [cytosol] -> ADP [cytosol] + H+ [cytosol] + Phosphate [cytosol] + Phosphatidylethanolamine (didodecanoyl, n-C12:0) [periplasm] | several | - | WP_013418250.1 or WP_013418780.1 | -
PE140abcpp: Phosphatidylethanolamine transport via ABC system (n-C14:0, periplasm) | ATP [cytosol] + H2O [cytosol] + Phosphatidylethanolamine (ditetradecanoyl, n-C14:0) [cytosol] -> ADP [cytosol] + H+ [cytosol] + Phosphate [cytosol] + Phosphatidylethanolamine (ditetradecanoyl, n-C14:0) [periplasm] | several | - | WP_013418250.1 or WP_013418780.1 | -
PE141abcpp: Phosphatidylethanolamine transport via ABC system (n-C14:1, periplasm) | ATP [cytosol] + H2O [cytosol] + Phosphatidylethanolamine (ditetradec-7-enoyl, n-C14:1) [cytosol] -> ADP [cytosol] + H+ [cytosol] + Phosphate [cytosol] + Phosphatidylethanolamine (ditetradec-7-enoyl, n-C14:1) [periplasm] | several | - | WP_013418250.1 or WP_013418780.1 | -
PE160abcpp: Phosphatidylethanolamine transport via ABC system (n-C16:0, periplasm) | ATP [cytosol] + H2O [cytosol] + Phosphatidylethanolamine (dihexadecanoyl, n-C16:0) [cytosol] -> ADP [cytosol] + H+ [cytosol] + Phosphate [cytosol] + Phosphatidylethanolamine (dihexadecanoyl, n-C16:0) [periplasm] | several | - | WP_013418250.1 or WP_013418780.1 | -
PE161abcpp: Phosphatidylethanolamine transport via ABC system (n-C16:1, periplasm) | ATP [cytosol] + H2O [cytosol] + Phosphatidylethanolamine (dihexadec-9enoyl, n-C16:1) [cytosol] -> ADP [cytosol] + H+ [cytosol] + Phosphate [cytosol] + Phosphatidylethanolamine (dihexadec-9enoyl, n-C16:1) [periplasm] | several | - | WP_013418250.1 or WP_013418780.1 | -
PE180abcpp: Phosphatidylethanolamine transport via ABC system (n-C18:0, periplasm) | ATP [cytosol] + H2O [cytosol] + Phosphatidylethanolamine (dioctadecanoyl, n-C18:0) [cytosol] -> ADP [cytosol] + H+ [cytosol] + Phosphate [cytosol] + Phosphatidylethanolamine (dioctadecanoyl, n-C18:0) [periplasm] | several | - | WP_013418250.1 or WP_013418780.1 | -
PE181abcpp: Phosphatidylethanolamine transport via ABC system (n-C18:1, periplasm) | ATP [cytosol] + H2O [cytosol] + Phosphatidylethanolamine (dioctadec-11-enoyl, n-C18:1) [cytosol] -> ADP [cytosol] + H+ [cytosol] + Phosphate [cytosol] + Phosphatidylethanolamine (dioctadec-11-enoyl, n-C18:1) [periplasm] | several | - | WP_013418250.1 or WP_013418780.1 | -
PG120abcpp: Phosphatidylglycerol transport via ABC system (n-C12:0, periplasm) | ATP [cytosol] + H2O [cytosol] + Phosphatidylglycerol (didodecanoyl, n-C12:0) [cytosol] -> ADP [cytosol] + H+ [cytosol] + Phosphate [cytosol] + Phosphatidylglycerol (didodecanoyl, n-C12:0) [periplasm] | several | - | WP_013418250.1 or WP_013418780.1 | -
PG140abcpp: Phosphatidylglycerol transport via ABC system (n-C14:0, periplasm) | ATP [cytosol] + H2O [cytosol] + Phosphatidylglycerol (ditetradecanoyl, n-C14:0) [cytosol] -> ADP [cytosol] + H+ [cytosol] + Phosphate [cytosol] + Phosphatidylglycerol (ditetradecanoyl, n-C14:0) [periplasm] | several | - | WP_013418250.1 or WP_013418780.1 | -
PG141abcpp: Phosphatidylglycerol transport via ABC system (n-C14:1, periplasm) | ATP [cytosol] + H2O [cytosol] + Phosphatidylglycerol (ditetradec-7-enoyl, n-C14:1) [cytosol] -> ADP [cytosol] + H+ [cytosol] + Phosphate [cytosol] + Phosphatidylglycerol (ditetradec-7-enoyl, n-C14:1) [periplasm] | several | - | WP_013418250.1 or WP_013418780.1 | -
PG160abcpp: Phosphatidylglycerol transport via ABC system (n-C16:0, periplasm) | ATP [cytosol] + H2O [cytosol] + Phosphatidylglycerol (dihexadecanoyl, n-C16:0) [cytosol] -> ADP [cytosol] + H+ [cytosol] + Phosphate [cytosol] + Phosphatidylglycerol (dihexadecanoyl, n-C16:0) [periplasm] | several | - | WP_013418250.1 or WP_013418780.1 | -
PG161abcpp: Phosphatidylglycerol transport via ABC system (n-C16:1, periplasm) | ATP [cytosol] + H2O [cytosol] + Phosphatidylglycerol (dihexadec-9-enoyl, n-C16:1) [cytosol] -> ADP [cytosol] + H+ [cytosol] + Phosphate [cytosol] + Phosphatidylglycerol (dihexadec-9-enoyl, n-C16:1) [periplasm] | several | - | WP_013418250.1 or WP_013418780.1 | -
PG180abcpp: Phosphatidylglycerol transport via ABC system (n-C18:0, periplasm) | ATP [cytosol] + H2O [cytosol] + Phosphatidylglycerol (dioctadecanoyl, n-C18:0) [cytosol] -> ADP [cytosol] + H+ [cytosol] + Phosphate [cytosol] + Phosphatidylglycerol (dioctadecanoyl, n-C18:0) [periplasm] | several | - | WP_013418250.1 or WP_013418780.1 | -
PG181abcpp: Phosphatidylglycerol transport via ABC system (n-C18:1, periplasm) | ATP [cytosol] + H2O [cytosol] + Phosphatidylglycerol (dioctadec-11-enoyl, n-C18:1) [cytosol] -> ADP [cytosol] + H+ [cytosol] + Phosphate [cytosol] + Phosphatidylglycerol (dioctadec-11-enoyl, n-C18:1) [periplasm] | several | - | WP_013418250.1 or WP_013418780.1 | -
PGP120abcpp: Phosphatidylglycerophosphate transport via ABC system (n-C12:0, periplasm) | ATP [cytosol] + H2O [cytosol] + Phosphatidylglycerophosphate (didodecanoyl, n-C12:0) [cytosol] -> ADP [cytosol] + H+ [cytosol] + Phosphate [cytosol] + Phosphatidylglycerophosphate (didodecanoyl, n-C12:0) [periplasm] | several | - | WP_013418250.1 or WP_013418780.1 | -
PGP140abcpp: Phosphatidylglycerophosphate transport via ABC system (n-C14:0, periplasm) | ATP [cytosol] + H2O [cytosol] + Phosphatidylglycerophosphate (ditetradecanoyl, n-C14:0) [cytosol] -> ADP [cytosol] + H+ [cytosol] + Phosphate [cytosol] + Phosphatidylglycerophosphate (ditetradecanoyl, n-C14:0) [periplasm] | several | - | WP_013418250.1 or WP_013418780.1 | -
PGP160abcpp: Phosphatidylglycerophosphate transport via ABC system (n-C16:0, periplasm) | ATP [cytosol] + H2O [cytosol] + Phosphatidylglycerophosphate (dihexadecanoyl, n-C16:0) [cytosol] -> ADP [cytosol] + H+ [cytosol] + Phosphate [cytosol] + Phosphatidylglycerophosphate (dihexadecanoyl, n-C16:0) [periplasm] | several | - | WP_013418250.1 or WP_013418780.1 | -
PGP161abcpp: Phosphatidylglycerophosphate transport via ABC system (n-C16:1, periplasm) | ATP [cytosol] + H2O [cytosol] + Phosphatidylglycerophosphate (dihexadec-9-enoyl, n-C16:1) [cytosol] -> ADP [cytosol] + H+ [cytosol] + Phosphate [cytosol] + Phosphatidylglycerophosphate (dihexadec-9-enoyl, n-C16:1) [periplasm] | several | - | WP_013418250.1 or WP_013418780.1 | -
PGP180abcpp: Phosphatidylglycerophosphate transport via ABC system (n-C18:0, periplasm) | ATP [cytosol] + H2O [cytosol] + Phosphatidylglycerophosphate (dioctadecanoyl, n-C18:0) [cytosol] -> ADP [cytosol] + H+ [cytosol] + Phosphate [cytosol] + Phosphatidylglycerophosphate (dioctadecanoyl, n-C18:0) [periplasm] | several | - | WP_013418250.1 or WP_013418780.1 | -
PGP181abcpp: Phosphatidylglycerophosphate transport via ABC system (n-C18:1, periplasm) | ATP [cytosol] + H2O [cytosol] + Phosphatidylglycerophosphate (dioctadec-11-enoyl, n-C18:1) [cytosol] -> ADP [cytosol] + H+ [cytosol] + Phosphate [cytosol] + Phosphatidylglycerophosphate (dioctadec-11-enoyl, n-C18:1) [periplasm] | several | - | WP_013418250.1 or WP_013418780.1 | -
PHEMEabcpp: Protoheme transport via ABC system (periplasm) | ATP [cytosol] + H2O [cytosol] + Protoheme [cytosol] -> ADP [cytosol] + H+ [cytosol] + Phosphate [cytosol] + Protoheme [periplasm] | several | 3.6.3.41 | (WP_013418371.1 and WP_013418372.1 and WP_013420890.1) or (WP_013418826.1 and WP_013418827.1 and WP_041788403.1) | -
PPA_1pp: Inorganic diphosphatase (one proton translocation) (periplasm) | H2O [cytosol] + Diphosphate [cytosol] -> 2 Phosphate [cytosol] + H+ [periplasm] | several | 3.6.1.1 | WP_013419670.1 | -
PPAt4pp: Na+/Propionate symporter (periplasm) | Sodium [periplasm] + Propionate (n-C3:0) [periplasm] -> Sodium [cytosol] + Propionate (n-C3:0) [cytosol] | several | - | - | -
PROGLYabcpp: L-Prolinylglycine (Pro-Gly) transport via ABC system (periplasm) | ATP [cytosol] + H2O [cytosol] + L-Prolinylglycine [periplasm] -> ADP [cytosol] + H+ [cytosol] + Phosphate [cytosol] + L-Prolinylglycine [cytosol] | several | - | - | -
PROt2rpp: L-proline reversible transport via proton symport (periplasm) | H+ [periplasm] + L-Proline [periplasm] <-> H+ [cytosol] + L-Proline [cytosol] | several | - | WP_013419212.1 | -
SO3abcpp: Sulfite transport via ABC system (periplasm) | ATP [cytosol] + H2O [cytosol] + Sulfite [periplasm] -> ADP [cytosol] + H+ [cytosol] + Phosphate [cytosol] + Sulfite [cytosol] | several | - | WP_013419015.1 and WP_013419016.1 and WP_013419018.1 and WP_081449563.1 | -
TARTRDtpp: D Tartrate facilitated transport periplasm | D-tartrate [periplasm] <-> D-tartrate [cytosol] | several | - | - | -
TAURabcpp: Taurine transport via ABC system (periplasm) | ATP [cytosol] + H2O [cytosol] + Taurine [periplasm] -> ADP [cytosol] + H+ [cytosol] + Phosphate [cytosol] + Taurine [cytosol] | several | 3.6.3.36 | WP_013418075.1 and WP_013419683.1 and WP_013419685.1 | -
UHBZ1t_pp: UHBZ1t LPAREN pp RPAREN | H+ [periplasm] + 4-Hydroxybenzoate [periplasm] <-> 4-Hydroxybenzoate [cytosol] + H+ [cytosol] | several | - | - | -
VALabcpp: L-valine transport via ABC system (periplasm) | ATP [cytosol] + H2O [cytosol] + L-Valine [periplasm] -> ADP [cytosol] + H+ [cytosol] + Phosphate [cytosol] + L-Valine [cytosol] | several | - | WP_013418578.1 and WP_013420532.1 and WP_013420533.1 and WP_013420534.1 and WP_041789340.1 | -
ASO4rt2rpp: Arsenate reversible transport via symport (periplasm) | H+ [periplasm] + Arsenate [periplasm] <-> Arsenate [cytosol] + H+ [cytosol] | several | - | - | -
ASO4t4pp: Arsenate transporter via sodium antiport (periplasm) | Arsenate [cytosol] + Sodium [periplasm] -> Sodium [cytosol] + Arsenate [periplasm] | several | - | WP_013421068.1 | -
CRNDt2rpp: D-carnitine outward transport (H+ antiport) | D-Carnitine [periplasm] + H+ [periplasm] <-> D-Carnitine [cytosol] + H+ [cytosol] | several | - | WP_013419212.1 | -
CRNt8pp: L-carnitine/D-carnitine antiporter (periplasm) | D-Carnitine [cytosol] + L-Carnitine [periplasm] -> L-Carnitine [cytosol] + D-Carnitine [periplasm] | several | - | - | -
DARBabcpp: D-arabinose transport via ABC system (periplasm) | ATP [cytosol] + H2O [cytosol] + D Arabinose [periplasm] -> ADP [cytosol] + H+ [cytosol] + Phosphate [cytosol] + D Arabinose [cytosol] | several | - | - | -
DARBt3ipp: D-arabinose transport via proton antiport (periplasm) | H+ [periplasm] + D Arabinose [cytosol] -> H+ [cytosol] + D Arabinose [periplasm] | several | - | - | -
SUCCt2_2pp: Succinate transport via proton symport (2 H) (periplasm) | 2 H+ [periplasm] + Succinate [periplasm] -> 2 H+ [cytosol] + Succinate [cytosol] | several | - | WP_013417753.1 | -
SUCCt3pp: Succinate transport out via proton antiport (periplasm) | Succinate [cytosol] + H+ [periplasm] -> H+ [cytosol] + Succinate [periplasm] | several | - | - | -

Genes: WP_013417753.1, WP_013420702.1, WP_013421068.1, WP_013420295.1, WP_013420296.1, WP_013420297.1, WP_013420298.1, WP_081449377.1, WP_013419212.1, WP_013419015.1, WP_013419016.1, WP_013419018.1, WP_081449563.1, WP_013418568.1, WP_013418075.1, WP_013418206.1, WP_013419683.1, WP_013419685.1, WP_049779545.1, WP_013418578.1, WP_013420532.1, WP_013420533.1, WP_013420534.1, WP_041789340.1, WP_081449567.1, WP_013419651.1, WP_081449356.1, WP_013418780.1, WP_013418501.1, WP_013418502.1, WP_013418503.1, WP_013418504.1, WP_013417823.1, WP_013418153.1, WP_013418250.1, WP_013418371.1, WP_013418372.1, WP_013420890.1, WP_013418826.1, WP_013418827.1, WP_041788403.1, WP_013419670.1